Lysine biosynthesis in unclassified Lachnospiraceae (metagenomic species pangenome msp_1428)
Subsystem of Gut microbiome atlas model msp_1428, a genome-scale metabolic model of unclassified Lachnospiraceae (metagenomic species pangenome msp_1428). It holds 10 reactions.
The model file names no subsystems; reactions are grouped by the subsystem or pathway that their identifiers have in BiGG, VMH, KEGG or MetaCyc, so a group may be only a fragment of its pathway.

reaction | equation | compartment | EC | gene rule | PMID
L-2-Aminoadipate:2-oxoglutarate aminotransferase | 2-Oxoglutarate + L-2-Aminoadipate <=> L-Glutamate + 2-Oxoadipate | cytosol | 2.6.1.39 | - | -
Acetyl-L,L-diaminopimelate aminotransferase | 2-Oxoglutarate + N-acetyl-LL-2,6-diaminopimelate <=> L-Glutamate + L-2-Acetamido-6-oxopimelate | cytosol | 2.6.1.- | - | -
Acetyl-CoA:L-2,3,4,5-tetrahydrodipicolinate N2-acetyltransferase | H2O + Acetyl-CoA + tetrahydrodipicolinate <=> CoA + L-2-Acetamido-6-oxopimelate | cytosol | 2.3.1.89 | - | -
N6-Acetyl-LL-2,6-diaminoheptanedioate amidohydrolase | H2O + N-acetyl-LL-2,6-diaminopimelate => Acetate + LL-2,6-Diaminopimelate | cytosol | 3.5.1.47 | - | -
LL-2,6-Diaminoheptanedioate 2-epimerase | LL-2,6-Diaminopimelate <=> meso-2,6-Diaminopimelate | cytosol | 5.1.1.7 | - | -
UDP-N-acetylmuramoyl-L-alanyl-D-glutamate:meso-2,6- | ATP + meso-2,6-Diaminopimelate + UDP-N-acetylmuramoyl-L-alanyl-D-glutamate => ADP + Phosphate + H+ + UDP-N-acetylmuramoyl-L-alanyl-D-gamma-glutamyl-meso-2-6-diaminopimelate | cytosol | 6.3.2.13 | - | -
UDP-N-acetylmuramoyl-L-alanyl-D-glutamyl-meso-2,6- | ATP + Ala-Ala + UDP-N-acetylmuramoyl-L-alanyl-D-gamma-glutamyl-meso-2-6-diaminopimelate => ADP + Phosphate + H+ + UDP-N-acetylmuramoyl-L-alanyl-D-glutamyl-6-carboxy-L-lysyl-D-alanyl- D-alanine | cytosol | 6.3.2.10, 6.3.2.15 | - | -
LL-2,6-diaminoheptanedioate:2-oxoglutarate aminotransferase | 2-Oxoglutarate + LL-2,6-Diaminopimelate => H2O + L-Glutamate + H+ + tetrahydrodipicolinate | cytosol | 2.6.1.83 | - | -
2,3,4,5-Tetrahydrodipicolinate:NAD+ oxidoreductase | NAD + tetrahydrodipicolinate <=> NADH + H+ + Dihydrodipicolinate | cytosol | 1.3.1.26 | - | -
2,3,4,5-Tetrahydrodipicolinate:NADP+ oxidoreductase | NADP + tetrahydrodipicolinate <=> NADPH + H+ + Dihydrodipicolinate | cytosol | 1.3.1.26 | - | -